Clusters of the STRING functional association network
Organism: Triticum urartu

Lung seven transmembrane receptor, and Nonaspanin (TM9SF): TRIUR3_21716, TRIUR3_26428, TRIUR3_12937, TRIUR3_33118, TRIUR3_20058, TRIUR3_33295, TRIUR3_13364, TRIUR3_19467, TRIUR3_19340, TRIUR3_20059, T1LE51_TRIUA, T1LGF5_TRIUA, T1LII6_TRIUA, T1LVY2_TRIUA, T1MNS6_TRIUA, T1MSH5_TRIUA, T1NMU1_TRIUA
Transmembrane protein GPR107/GPR108-like, and Nonaspanin (TM9SF): TRIUR3_21716, TRIUR3_26428, TRIUR3_12937, TRIUR3_33118, TRIUR3_20058, TRIUR3_33295, TRIUR3_19467, TRIUR3_20059, T1LE51_TRIUA, T1MNS6_TRIUA, T1MSH5_TRIUA
Transmembrane protein GPR107/GPR108-like, and Nonaspanin (TM9SF): TRIUR3_26428, TRIUR3_20058, TRIUR3_33295, TRIUR3_20059, T1LE51_TRIUA, T1MSH5_TRIUA
Proteasome-activating activity, and Nuclear proteasome complex: TRIUR3_20702, TRIUR3_14290, TRIUR3_09268, TRIUR3_18610, TRIUR3_28528, TRIUR3_20829
Mixed, incl. Endomembrane protein 70, and Intron homing: TRIUR3_13512, TRIUR3_21870, TRIUR3_07979, TRIUR3_23994, TRIUR3_13992, TRIUR3_19863, TRIUR3_10602, TRIUR3_24518, TRIUR3_31554, T1LAQ8_TRIUA, T1MKW7_TRIUA, T1NAF8_TRIUA
Intron homing, and Carbohydrate mediated signaling: TRIUR3_13512, TRIUR3_13992, TRIUR3_10602, T1LAQ8_TRIUA, T1MKW7_TRIUA
Endomembrane protein 70, and Domain of unknown function DUF4149: TRIUR3_21870, TRIUR3_07979, TRIUR3_23994, TRIUR3_19863, TRIUR3_31554, T1NAF8_TRIUA
Mixed, incl. Root UVB sensitive family, and Zinc finger, RING-type, conserved site: TRIUR3_09513, TRIUR3_05109, TRIUR3_27289, TRIUR3_33338, TRIUR3_06820, TRIUR3_21135, TRIUR3_24402, TRIUR3_24734, TRIUR3_16556, TRIUR3_34769, TRIUR3_24534, TRIUR3_24247, TRIUR3_04908, TRIUR3_19750, TRIUR3_05975, TRIUR3_05974, TRIUR3_24403, TRIUR3_26978, T1LU75_TRIUA, T1N645_TRIUA, T1NFY8_TRIUA, T1NQD8_TRIUA
Mixed, incl. Zinc finger, RING-type, conserved site, and SUMO binding: TRIUR3_05109, TRIUR3_27289, TRIUR3_06820, TRIUR3_34769, TRIUR3_24534, TRIUR3_24247, TRIUR3_19750, TRIUR3_05974, TRIUR3_26978, T1LU75_TRIUA, T1N645_TRIUA, T1NFY8_TRIUA
Mixed, incl. Coactivator CBP, KIX domain superfamily, and Endonuclease/Exonuclease/phosphatase family: TRIUR3_27289, TRIUR3_34769, TRIUR3_24534, TRIUR3_19750, TRIUR3_05974, T1LU75_TRIUA
Root UVB sensitive family, and Uncharacterised protein family UPF0114: TRIUR3_33338, TRIUR3_21135, TRIUR3_24402, TRIUR3_04908, TRIUR3_24403
Mixed, incl. Phosphoenolpyruvate transport, and Golgi calcium ion transport: TRIUR3_13652, TRIUR3_04115, TRIUR3_10661, TRIUR3_09650, TRIUR3_13034, TRIUR3_04116, TRIUR3_03006, TRIUR3_26161, TRIUR3_17628, TRIUR3_23848, TRIUR3_15161, TRIUR3_17741, TRIUR3_20431, T1LA40_TRIUA, T1LB97_TRIUA, T1LFN5_TRIUA, T1MNT9_TRIUA, T1MWZ9_TRIUA, T1NKQ8_TRIUA, T1NMI3_TRIUA, T1NR00_TRIUA
Mixed, incl. Golgi calcium ion transport, and Chalcone isomerase like: TRIUR3_13652, TRIUR3_09650, TRIUR3_13034, TRIUR3_15161, T1LB97_TRIUA, T1LFN5_TRIUA, T1MNT9_TRIUA, T1MWZ9_TRIUA, T1NKQ8_TRIUA, T1NMI3_TRIUA, T1NR00_TRIUA
Golgi calcium ion transport, and S-adenosyl-L-methionine transport: TRIUR3_13652, TRIUR3_13034, TRIUR3_15161, T1NKQ8_TRIUA, T1NMI3_TRIUA
Phosphoenolpyruvate transport, and GDP-mannose transmembrane transport: TRIUR3_04115, TRIUR3_10661, TRIUR3_04116, TRIUR3_17628, TRIUR3_23848, TRIUR3_17741, TRIUR3_20431
Mixed, incl. Thionin, and Phytochelatin synthase: TRIUR3_07265, TRIUR3_17912, TRIUR3_07582, TRIUR3_09224, TRIUR3_23304, TRIUR3_07264, TRIUR3_06553, TRIUR3_29728, TRIUR3_11580, TRIUR3_34427, TRIUR3_21060, TRIUR3_00975, TRIUR3_13125, TRIUR3_08995, TRIUR3_17354, TRIUR3_19886, TRIUR3_31942, TRIUR3_19100, TRIUR3_17356, TRIUR3_09069, TRIUR3_10210, TRIUR3_25469, TRIUR3_17355, T1LUD9_TRIUA
Mostly uncharacterized, incl. Positive regulation of DNA endoreduplication, and CRIB domain-containing protein RIC2/4: TRIUR3_07582, TRIUR3_23304, TRIUR3_06553, TRIUR3_29728, TRIUR3_11580, TRIUR3_34427, TRIUR3_21060, TRIUR3_19886, TRIUR3_19100, TRIUR3_10210, TRIUR3_25469
Mixed, incl. Positive regulation of DNA endoreduplication, and Heat shock protein 21-like: TRIUR3_07582, TRIUR3_06553, TRIUR3_11580, TRIUR3_21060, TRIUR3_19100, TRIUR3_10210
Mixed, incl. CRIB domain-containing protein RIC2/4, and Glycoside hydrolase, family 5: TRIUR3_23304, TRIUR3_29728, TRIUR3_34427, TRIUR3_19886, TRIUR3_25469
Thionin, and NTF2-like domain superfamily: TRIUR3_09224, TRIUR3_07264, TRIUR3_31942, TRIUR3_17356, TRIUR3_17355
Mixed, incl. Lumenal side of membrane, and Beta-L-arabinofuranosidase, GH127: TRIUR3_09309, TRIUR3_23112, TRIUR3_12245, TRIUR3_08480, TRIUR3_04961, TRIUR3_19918, TRIUR3_23840, TRIUR3_06933, TRIUR3_30939, TRIUR3_21645, TRIUR3_26101, TRIUR3_06373, TRIUR3_21809, TRIUR3_09913, TRIUR3_00448, TRIUR3_12434, TRIUR3_22594, TRIUR3_12433, TRIUR3_02210, TRIUR3_29306, TRIUR3_20946, T1L7P9_TRIUA, T1NKS1_TRIUA, T1NRA0_TRIUA
Lumenal side of membrane, and Beta-L-arabinofuranosidase, GH127: TRIUR3_23112, TRIUR3_08480, TRIUR3_19918, TRIUR3_06933, TRIUR3_00448, TRIUR3_12434, TRIUR3_12433, TRIUR3_29306, TRIUR3_20946, T1L7P9_TRIUA, T1NKS1_TRIUA
TNF signaling, and Ctr copper transporter family: TRIUR3_19918, TRIUR3_06933, TRIUR3_00448, TRIUR3_20946, T1L7P9_TRIUA
Beta-L-arabinofuranosidase, GH127, and Signal peptide peptidase: TRIUR3_08480, TRIUR3_12434, TRIUR3_12433, TRIUR3_29306, T1NKS1_TRIUA
Mixed, incl. Lumenal side of membrane, and Cellular response to hexose stimulus: TRIUR3_09309, TRIUR3_04961, TRIUR3_21645, TRIUR3_26101, TRIUR3_21809, TRIUR3_22594
Proteasome core complex, alpha-subunit complex, and Proteasome beta 3 subunit: TRIUR3_34798, TRIUR3_03179, TRIUR3_22140, TRIUR3_19160, T1LE55_TRIUA
Mixed, incl. SCAMP family, and Cytochrome b-561 / ferric reductase transmembrane domain.: TRIUR3_15350, TRIUR3_29162, TRIUR3_10358, TRIUR3_14986, TRIUR3_08962, TRIUR3_12878, TRIUR3_15907, TRIUR3_22037, TRIUR3_28821, TRIUR3_09558, TRIUR3_14181, TRIUR3_15352, TRIUR3_25465, TRIUR3_02969, TRIUR3_18673, TRIUR3_17941, TRIUR3_14818, TRIUR3_14817, TRIUR3_14070, TRIUR3_28872, TRIUR3_25597, TRIUR3_28163, TRIUR3_15351, TRIUR3_29259, TRIUR3_33541, TRIUR3_32156, TRIUR3_27486, TRIUR3_11685, TRIUR3_32614, TRIUR3_35188, TRIUR3_27210, TRIUR3_23260, TRIUR3_07315, TRIUR3_33734, TRIUR3_02983, TRIUR3_35296, TRIUR3_14182, TRIUR3_08626, TRIUR3_10924, TRIUR3_14951, T1L9W5_TRIUA, T1LBX4_TRIUA, T1LKQ8_TRIUA, T1LZ52_TRIUA, T1M4Y7_TRIUA, T1M5E4_TRIUA, T1MUC6_TRIUA, T1NIL3_TRIUA
Mixed, incl. SCAMP family, and Cytochrome b-561 / ferric reductase transmembrane domain.: TRIUR3_15350, TRIUR3_14986, TRIUR3_08962, TRIUR3_15907, TRIUR3_28821, TRIUR3_14181, TRIUR3_15352, TRIUR3_25465, TRIUR3_02969, TRIUR3_18673, TRIUR3_17941, TRIUR3_25597, TRIUR3_28163, TRIUR3_15351, TRIUR3_29259, TRIUR3_33541, TRIUR3_11685, TRIUR3_32614, TRIUR3_07315, TRIUR3_33734, TRIUR3_02983, TRIUR3_35296, TRIUR3_14182, T1L9W5_TRIUA, T1LBX4_TRIUA, T1LKQ8_TRIUA, T1M4Y7_TRIUA, T1MUC6_TRIUA, T1NIL3_TRIUA
SCAMP family, and Inositol hexakisphosphate: TRIUR3_15350, TRIUR3_14986, TRIUR3_15352, TRIUR3_25465, TRIUR3_18673, TRIUR3_17941, TRIUR3_28163, TRIUR3_15351, TRIUR3_33541, TRIUR3_32614, TRIUR3_35296, TRIUR3_14182, T1LKQ8_TRIUA, T1M4Y7_TRIUA, T1NIL3_TRIUA
SCAMP family, and Spermatid development: TRIUR3_14986, TRIUR3_18673, TRIUR3_28163, TRIUR3_32614, TRIUR3_35296, T1LKQ8_TRIUA
Inositol hexakisphosphate, and Zinc finger, MYND-type: TRIUR3_15350, TRIUR3_15352, TRIUR3_25465, TRIUR3_15351, TRIUR3_33541, T1NIL3_TRIUA
Mixed, incl. Cytochrome b-561 / ferric reductase transmembrane domain., and BTB/POZ domain: TRIUR3_08962, TRIUR3_15907, TRIUR3_02969, TRIUR3_25597, TRIUR3_29259, TRIUR3_11685, TRIUR3_07315, TRIUR3_02983, T1L9W5_TRIUA, T1LBX4_TRIUA, T1MUC6_TRIUA
Cytochrome b-561 / ferric reductase transmembrane domain., and BTB/POZ domain: TRIUR3_08962, TRIUR3_02969, TRIUR3_29259, TRIUR3_02983, T1LBX4_TRIUA, T1MUC6_TRIUA
Mixed, incl. Transport and Golgi organisation 2, and DTW domain-containing protein DTWD2/TAPT: TRIUR3_29162, TRIUR3_10358, TRIUR3_12878, TRIUR3_22037, TRIUR3_09558, TRIUR3_14818, TRIUR3_14817, TRIUR3_14070, TRIUR3_28872, TRIUR3_32156, TRIUR3_27486, TRIUR3_35188, TRIUR3_27210, TRIUR3_23260, TRIUR3_08626, TRIUR3_10924, TRIUR3_14951, T1LZ52_TRIUA, T1M5E4_TRIUA
Mixed, incl. DTW domain-containing protein DTWD2/TAPT, and DCC1-like thiol-disulfide oxidoreductase family: TRIUR3_12878, TRIUR3_22037, TRIUR3_09558, TRIUR3_14070, TRIUR3_28872, TRIUR3_27210, TRIUR3_23260, TRIUR3_10924, TRIUR3_14951, T1M5E4_TRIUA
DTW domain-containing protein DTWD2/TAPT, and Matrin/U1-C-like, C2H2-type zinc finger: TRIUR3_22037, TRIUR3_14070, TRIUR3_23260, TRIUR3_10924, TRIUR3_14951
DCC1-like thiol-disulfide oxidoreductase family, and Protein of unknown function DUF6598: TRIUR3_12878, TRIUR3_09558, TRIUR3_28872, TRIUR3_27210, T1M5E4_TRIUA
Transport and Golgi organisation 2, and MYND finger: TRIUR3_29162, TRIUR3_10358, TRIUR3_32156, TRIUR3_08626, T1LZ52_TRIUA
Mixed, incl. CTLH, C-terminal LisH motif, and Integral component of Golgi membrane: TRIUR3_11373, TRIUR3_02148, TRIUR3_30530, TRIUR3_18816, TRIUR3_21256, TRIUR3_14676, TRIUR3_14520, TRIUR3_32733, TRIUR3_20926, TRIUR3_06475, TRIUR3_02275, TRIUR3_32692, TRIUR3_12869, TRIUR3_33101, TRIUR3_26527, TRIUR3_22634, TRIUR3_11128, TRIUR3_27527, TRIUR3_33173, TRIUR3_14431, TRIUR3_18789, TRIUR3_18794, TRIUR3_27645, TRIUR3_25140, TRIUR3_33122, TRIUR3_28842, TRIUR3_04371, TRIUR3_32226, TRIUR3_01014, TRIUR3_35271, TRIUR3_29370, TRIUR3_32185, TRIUR3_11439, TRIUR3_11998, TRIUR3_20457, TRIUR3_20582, TRIUR3_24881, TRIUR3_07444, TRIUR3_05057, TRIUR3_29907, TRIUR3_02307, T1LLB5_TRIUA, T1LNX1_TRIUA, T1LU23_TRIUA, T1LX86_TRIUA, T1M0R6_TRIUA, T1M1R4_TRIUA, T1M429_TRIUA, T1M719_TRIUA, T1M7I5_TRIUA, T1MDM8_TRIUA, T1MLD0_TRIUA, T1MX95_TRIUA, T1N949_TRIUA, T1NCD3_TRIUA, T1NEU2_TRIUA
CTLH, C-terminal LisH motif, and Yippee zinc-binding/DNA-binding /Mis18, centromere assembly: TRIUR3_11373, TRIUR3_02148, TRIUR3_30530, TRIUR3_21256, TRIUR3_14676, TRIUR3_02275, TRIUR3_33101, TRIUR3_22634, TRIUR3_27527, TRIUR3_33173, TRIUR3_14431, TRIUR3_27645, TRIUR3_28842, TRIUR3_04371, TRIUR3_29370, TRIUR3_11439, TRIUR3_07444, TRIUR3_05057, T1LLB5_TRIUA, T1M1R4_TRIUA, T1M429_TRIUA, T1M719_TRIUA, T1N949_TRIUA, T1NCD3_TRIUA, T1NEU2_TRIUA
